Phytoene biosynthesis in Streptomyces atratus

Class: Carotenoid biosynthesis. Proteins placed by automatic annotation (unreviewed entries).

Other members. Genes: SAMN02787144_10058 (A0A1K1YV82), SAMN02787144_104727 (A0A1K2FC78)
